Organism: Mesonia phycicola. Proteins placed by automatic annotation (unreviewed entries).

Sub-pathway: IMP from 5-formamido-1-(5-phospho-D-ribosyl)imidazole-4-carboxamide
Step 1 of 1: IMP cyclohydrolase (EC 3.5.4.10); phosphoribosylaminoimidazolecarboxamide formyltransferase (EC 2.1.2.3). Genes: purH (SAMN04488096_10972, A0A1M6H1J5)
  IMP + H2O = 5-formamido-1-(5-phospho-D-ribosyl)imidazole-4-carboxamide [RHEA:18445]
  (6R)-10-formyltetrahydrofolate + 5-amino-1-(5-phospho-beta-D-ribosyl)imidazole-4-carboxamide = 5-formamido-1-(5-phospho-D-ribosyl)imidazole-4-carboxamide + (6S)-5,6,7,8-tetrahydrofolate [RHEA:22192]

Sub-pathway: N(1)-(5-phospho-D-ribosyl)glycinamide from 5-phospho-alpha-D-ribose 1-diphosphate
Step 2 of 2: phosphoribosylamine--glycine ligase (EC 6.3.4.13). Genes: purD (SAMN04488096_103244, A0A1M6D0Y5)
  5-phospho-beta-D-ribosylamine + glycine + ATP = N(1)-(5-phospho-beta-D-ribosyl)glycinamide + ADP + phosphate + H(+) [RHEA:17453]

Sub-pathway: N(2)-formyl-N(1)-(5-phospho-D-ribosyl)glycinamide from N(1)-(5-phospho-D-ribosyl)glycinamide (10-formyl THF route)
Step 1 of 1: phosphoribosylglycinamide formyltransferase 1 (EC 2.1.2.2). Genes: purN (SAMN04488096_103201, A0A1M6CXE3)
  N(1)-(5-phospho-beta-D-ribosyl)glycinamide + (6R)-10-formyltetrahydrofolate = N(2)-formyl-N(1)-(5-phospho-beta-D-ribosyl)glycinamide + (6S)-5,6,7,8-tetrahydrofolate + H(+) [RHEA:15053]

Sub-pathway: 5-amino-1-(5-phospho-D-ribosyl)imidazole from N(2)-formyl-N(1)-(5-phospho-D-ribosyl)glycinamide
Step 1 of 2: phosphoribosylformylglycinamidine synthase (EC 6.3.5.3). Genes: purL (SAMN04488096_102323, A0A1M6C2F4)
  N(2)-formyl-N(1)-(5-phospho-beta-D-ribosyl)glycinamide + L-glutamine + ATP + H2O = 2-formamido-N(1)-(5-O-phospho-beta-D-ribosyl)acetamidine + L-glutamate + ADP + phosphate + H(+) [RHEA:17129]
Step 2 of 2: phosphoribosylformylglycinamidine cyclo-ligase (EC 6.3.3.1). Genes: SAMN04488096_108137 (A0A1M6GP39)
  2-formamido-N(1)-(5-O-phospho-beta-D-ribosyl)acetamidine + ATP = 5-amino-1-(5-phospho-beta-D-ribosyl)imidazole + ADP + phosphate + H(+) [RHEA:23032]

Sub-pathway: 5-amino-1-(5-phospho-D-ribosyl)imidazole-4-carboxylate from 5-amino-1-(5-phospho-D-ribosyl)imidazole (N5-CAIR route)
Step 1 of 2: 5-(carboxyamino)imidazole ribonucleotide synthase (EC 6.3.4.18). Genes: purK (SAMN04488096_101536, A0A1M6B0S9)
  5-amino-1-(5-phospho-beta-D-ribosyl)imidazole + hydrogencarbonate + ATP = 5-carboxyamino-1-(5-phospho-D-ribosyl)imidazole + ADP + phosphate + 2 H(+) [RHEA:19317]
Step 2 of 2: 5-(carboxyamino)imidazole ribonucleotide mutase (EC 5.4.99.18). Genes: purE (SAMN04488096_101537, A0A1M6B0G4)
  5-carboxyamino-1-(5-phospho-D-ribosyl)imidazole + H(+) = 5-amino-1-(5-phospho-D-ribosyl)imidazole-4-carboxylate [RHEA:13193]

Sub-pathway: 5-amino-1-(5-phospho-D-ribosyl)imidazole-4-carboxamide from 5-amino-1-(5-phospho-D-ribosyl)imidazole-4-carboxylate
Step 1 of 2: phosphoribosylaminoimidazolesuccinocarboxamide synthase (EC 6.3.2.6). Genes: purC (SAMN04488096_106259, A0A1M6FQ59)
  5-amino-1-(5-phospho-D-ribosyl)imidazole-4-carboxylate + L-aspartate + ATP = (2S)-2-[5-amino-1-(5-phospho-beta-D-ribosyl)imidazole-4-carboxamido]succinate + ADP + phosphate + 2 H(+) [RHEA:22628]
Step 2 of 2: adenylosuccinate lyase (EC 4.3.2.2). Genes: SAMN04488096_104152 (A0A1M6DT57)
  (2S)-2-[5-amino-1-(5-phospho-beta-D-ribosyl)imidazole-4-carboxamido]succinate = 5-amino-1-(5-phospho-beta-D-ribosyl)imidazole-4-carboxamide + fumarate [RHEA:23920]
  N(6)-(1,2-dicarboxyethyl)-AMP = fumarate + AMP [RHEA:16853]

Pathway: IMP biosynthesis via de novo pathway (purine metabolism) in Mesonia phycicola.
